Cell wall organisation > sporopollenin > exine wall formation > exine patterning factor (DEX1)
Daucus carota, MapMan bin assignment (PLAZA 5.0)

Identifier: 21.8.3.1
Parent bin: Cell wall organisation > sporopollenin > exine wall formation

Genes assigned to this bin (1):
- DCAR_024038
